Oxidative phosphorylation - Moraxella haemolytica
KEGG pathway mhac00190
Organism: Moraxella haemolytica (Prokaryotes > Bacteria > other Gammaproteobacteria > Moraxella)
Projected from a reference pathway through KEGG orthologs, so not all of it need apply to this organism.
Class: Metabolism > Energy metabolism

Reactions
Succinate + Quinone => Fumarate + Hydroquinone. Quinone + Succinate <=> Hydroquinone + Fumarate (R02164, EC 1.3.5.1). Catalysed by succinate dehydrogenase flavoprotein subunit: sdhA (LU276_00305); succinate dehydrogenase iron-sulfur subunit: LU276_00310; succinate dehydrogenase cytochrome b subunit: sdhC (LU276_00295); succinate dehydrogenase membrane anchor subunit: sdhD (LU276_00300).
Ubiquinone + NADH + H+ => Ubiquinol + NAD+. Ubiquinone + NADH + H+ + 4 H+ <=> Ubiquinol + NAD+ + 4 H+ (R11945, EC 7.1.1.2). Catalysed by NADH-quinone oxidoreductase subunit A: ndhC (LU276_06460); NADH-quinone oxidoreductase subunit E: nuoE (LU276_06410); NADH-quinone oxidoreductase subunit F: LU276_06405; NADH-quinone oxidoreductase subunit G: nuoG (LU276_06400); NADH-quinone oxidoreductase subunit H: nuoH (LU276_06395); NADH-quinone oxidoreductase subunit I: nuoI (LU276_06390); NADH-quinone oxidoreductase subunit J: nuoJ (LU276_06385); NADH-quinone oxidoreductase subunit K: nuoK (LU276_06380); NADH-quinone oxidoreductase subunit L: nuoL (LU276_06375); NADH-quinone oxidoreductase subunit M: nuoM (LU276_06370); NADH-quinone oxidoreductase subunit N: LU276_06365; NADH-quinone oxidoreductase subunit C/D: nuoC (LU276_06435).

Other genes on the map
LU276_06455: NADH-quinone oxidoreductase subunit
petA (LU276_03220): ubiquinol-cytochrome c reductase iron-sulfur subunit [K00411; EC 7.1.1.8]
LU276_03215: cytochrome bc complex cytochrome b subunit [K00412]
LU276_03210: cytochrome c1 [K00413]
ccoN (LU276_02885): cytochrome-c oxidase, cbb3-type subunit I [K00404; EC 7.1.1.9]
ccoO (LU276_02890): cytochrome-c oxidase, cbb3-type subunit II [K00405]
LU276_02895: cbb3-type cytochrome c oxidase subunit 3 [K00407]
ccoP (LU276_02900): cytochrome-c oxidase, cbb3-type subunit III [K00406]
atpA (LU276_07930): F0F1 ATP synthase subunit alpha [K02111; EC 7.1.2.2, 7.2.2.1]
atpD (LU276_07920): F0F1 ATP synthase subunit beta [K02112; EC 7.1.2.2, 7.2.2.1]
atpG (LU276_07925): F0F1 ATP synthase subunit gamma [K02115]
LU276_07935: F0F1 ATP synthase subunit delta [K02113]
LU276_07915: F0F1 ATP synthase subunit epsilon [K02114]
atpB (LU276_07950): F0F1 ATP synthase subunit [K02108]
LU276_07940: F0F1 ATP synthase subunit
atpE (LU276_07945): F0F1 ATP synthase subunit [K02110]

Modules complete in this genome
Cytochrome c oxidase, cbb3-type (M00156)
NADH:quinone oxidoreductase, prokaryotes (M00144)
Succinate dehydrogenase, prokaryotes (M00149)
Cytochrome bc1 complex respiratory unit (M00151)
F-type ATPase, prokaryotes and chloroplasts (M00157)
